CAPZA2: predicted functional interactions
Reactome functional interaction network. Organism: Homo sapiens.

- CAPZA2 has a predicted functional interaction (classifier score) with ACTC1 (0.89), ACTR2 (0.92), CAP1 (0.89), CAPG (0.90), CD2AP (0.92), CFL1 (0.93), CORO1B (0.89), SH3KBP1 (0.90), TMOD3 (0.93), WDR1 (0.95).